Organism: Glycine max
Source: MapMan bin assignment (PLAZA 5.0)

Phosphate signalling (16):
- LOC100806277 (SPX domain-containing protein 3)
- PHR10 (MYB-CC domain-containing transcription factor PHR10)
- PHR17 (MYB-CC domain-containing transcription factor PHR17)
- PHR22 (MYB-CC domain-containing transcription factor PHR22)
- PHR32 (MYB-CC domain-containing transcription factor PHR32)
- PHR33 (MYB-CC domain-containing transcription factor PHR33)
- PHR9 (MYB-CC domain-containing transcription factor PHR9)
- SPX1 (SPX domain-containing protein 1)
- SPX2 (SPX domain-containing protein 2)
- SPX3 (SPX domain-containing protein 3)
- SPX4 (SPX domain-containing protein 4)
- SPX5 (SPX domain-containing protein 5)
- SPX6 (SPX domain-containing 6)
- SPX7 (SPX domain-containing 7)
- SPX8 (SPX domain-containing protein 8)
- SPX9 (SPX domain-containing protein 9)

Phosphate (30):
- LOC100787360 (SEC12-like protein 1)
- LOC100803472 (SEC12-like protein 1)
- PHO1-H1 (phosphate transporter PHO1-like)
- PHO1-H10 (PHO1 family protein)
- PHO1-H11 (PHO1 family protein)
- PHO1-H12 (PHO1 family protein)
- PHO1-H13 (PHO1 family protein)
- PHO1-H14 (PHO1 family protein)
- PHO1-H2 (PHO1 family protein)
- PHO1-H3 (PHO1 family protein)
- PHO1-H4 (PHO1 family protein)
- PHO1-H5 (PHO1 family protein)
- PHO1-H6 (PHO1 family protein)
- PHO1-H7 (PHO1 family protein)
- PHO1-H8 (PHO1 family protein)
- PHO1-H9 (PHO1 family protein)
- PHT1-1 (inorganic phosphate transporter 1-1)
- PHT1-10 (inorganic phosphate transporter 1-10)
- PHT1-11 (inorganic phosphate transporter 1-11)
- PHT1-12 (inorganic phosphate transporter 1-12)
- PHT1-13 (inorganic phosphate transporter 1-13)
- PHT1-14 (inorganic phosphate transporter 1-14)
- PHT1-2 (inorganic phosphate transporter 1-2)
- PHT1-3 (inorganic phosphate transporter 1-3)
- PHT1-4 (inorganic phosphate transporter 1-4)
- PHT1-5 (inorganic phosphate transporter 1-5)
- PHT1-6 (inorganic phosphate transporter 1-6)
- PHT1-7 (inorganic phosphate transporter 1-7)
- PHT1-8 (inorganic phosphate transporter 1-8)
- PHT1-9 (inorganic phosphate transporter 1-9)

Phosphate homeostasis (10):
LOC100797432, LOC100809740, LOC100784814, LOC100787904, LOC100805463, LOC100799332, LOC100809513, LOC100781704, LOC100803060, LOC100306246

MapMan bin: Nutrient uptake > phosphorus assimilation
Identifier: 25.3
Parent bin: Nutrient uptake
Child terms with annotated genes: Nutrient uptake > phosphorus assimilation > phosphate signalling (16); Nutrient uptake > phosphorus assimilation > phosphate uptake (30); Nutrient uptake > phosphorus assimilation > phosphate homeostasis (10)
